A KEGG organism pathway
Organism: Kaistella flava (ex Peng et al. 2021) (Prokaryotes > Bacteria > Bacteroidota > Kaistella)
Derived from the reference map by orthology, which does not show that the pathway is active here.
Only part of this genome's gene assignments is listed here.

## Genes
* pfkA (Q73A0000_00425): 6-phosphofructokinase [K00850; EC 2.7.1.11]
* ppk1 (Q73A0000_15190): polyphosphate kinase 1 [K00937; EC 2.7.4.1]
* Q73A0000_00325: polyribonucleotide nucleotidyltransferase [K00962; EC 2.7.7.8]
* Q73A0000_15175: HD domain-containing protein [K00970; EC 2.7.7.19]
* Q73A0000_14410: phosphopyruvate hydratase [K01689; EC 4.2.1.11]
* recQ (Q73A0000_04225): DNA helicase RecQ [K03654; EC 5.6.2.4]
* recQ (Q73A0000_14460): DNA helicase RecQ [K03654; EC 5.6.2.4]
* Q73A0000_14960: RecQ family ATP-dependent DNA helicase [K03654; EC 5.6.2.4]
* dnaK (Q73A0000_15250): molecular chaperone DnaK [K04043]
* groL (Q73A0000_14045): chaperonin GroEL [K04077; EC 5.6.1.7]
* Q73A0000_00275: DEAD/DEAH box helicase [K05592; EC 5.6.2.7]
* Q73A0000_07435: DEAD/DEAH box helicase [K05592; EC 5.6.2.7]
* Q73A0000_07400: DEAD/DEAH box helicase [K11927; EC 5.6.2.7]
* Q73A0000_08195: DEAD/DEAH box helicase [K11927; EC 5.6.2.7]
* rnr (Q73A0000_12420): ribonuclease R [K12573; EC 3.1.13.1]
* rny (Q73A0000_16600): ribonucrease Y [K18682; EC 3.1.-.-]
* ppk2 (Q73A0000_16380): polyphosphate kinase 2 [K22468; EC 2.7.4.34]

The pathway described above: RNA degradation - Kaistella flava (ex Peng et al. 2021)
KEGG pathway kfa03018
Class: Genetic Information Processing > Folding, sorting and degradation

The correct processing, quality control and turnover of cellular RNA molecules are critical to many aspects in the expression of genetic information. In eukaryotes, two major pathways of mRNA decay exist and both pathways are initiated by poly(A) shortening of the mRNA. In the 5' to 3' pathway, this is followed by decapping which then permits the 5' to 3' exonucleolytic degradation of transcripts. In the 3' to 5' pathway, the exosome, a large multisubunit complex, plays a key role. The exosome exists in archaeal cells, too. In bacteria, endoribonuclease E, a key enzyme involved in RNA decay and processing, organizes a protein complex called degradosome. RNase E or R interacts with the phosphate-dependent exoribonuclease polynucleotide phosphorylase, DEAD-box helicases, and additional factors in the RNA-degrading complex.
